Archaeal ribosomal proteins in Alkalicoccobacillus gibsonii FJAT-10019

Genome GCA_001719185.1 (Bacilli); 2 of 33 orthologous groups present.

- Rpl7Ae, Ribosomal protein L7Ae (RNA K-turn-binding protein) (COG1358): BGM20_02705 (AOL29603.1, 100 aa), BGM20_15495 (AOL31929.1, 82 aa)
- RPL14A, Ribosomal protein L14E/L6E/L27E (COG2163): BGM20_15645 (AOL31957.1, 74 aa)
Not found in this genome: RPP1A (COG2058), RPL13 (COG4352), RPL15A (COG1632), RPL18A (COG1727), RPL19A (COG2147), RPL20A (COG2157), RPL21A (COG2139), RPL24A (COG2075), RPL30E (COG1911), RPL31A (COG2097), Rpl32e (COG1717), RPL34A (COG2174), Rpl35A (COG2451), RPL43A (COG1997), RPL37A (COG2126), RPL39 (COG2167), RPL40A (COG1552), RPL42A (COG1631), RPS3A (COG1890), RPS4A (COG1471), RPS6A (COG2125), RPS8A (COG2007), RPS17A (COG1383), RPS19A (COG2238), RPS24A (COG2004), RPS25 (COG4901), RPS26B (COG4830), RPS27ae (COG1998), RPS27A (COG2051), RPS28A (COG2053), RPS30 (COG4919)
